# DNA damage response > mismatch repair (MMR) > MLH1-PMS1 heterodimer > component PMS1

Organism: Lotus japonicus
Source: MapMan bin assignment (PLAZA 5.0)

Genes assigned to this bin (1):
- Lj5g0020775

Identifier: 14.7.2.2
Parent bin: DNA damage response > mismatch repair (MMR) > MLH1-PMS1 heterodimer
